phosphatidate metabolism, as a signaling molecule

Organism: Manihot esculenta
Source: CassavaCyc table of unknown date (computationally predicted pathway/genome database)

Reaction steps:
1. a 1,2-diacyl-sn-glycerol 3-diphosphate + H2O => a phosphatidate + phosphate + H+ (EC 3.6.1.75; RXN-11277)
   enzyme: diacylglycerol pyrophosphate phosphatase, encoded by Manes.01G015500, Manes.02G071800, Manes.06G064400, Manes.14G107600, Manes.14G107700
   follows step 5
2. a 1-phosphatidyl-1D-myo-inositol 4,5-bisphosphate + H2O => a 1,2-diacyl-sn-glycerol + D-myo-inositol (1,4,5)-trisphosphate + H+ (EC 3.1.4.11; 3.1.4.11-RXN)
   enzyme: phosphatidylinositol 4,5-bisphosphate lipase C, encoded by Manes.01G161000, Manes.02G118900, Manes.02G119000, Manes.02G119100, Manes.04G025600, Manes.10G012700, Manes.10G012800, Manes.S029900
3. ATP + a 1,2-diacyl-sn-glycerol => H+ + a phosphatidate + ADP (EC 2.7.1.107; DIACYLGLYKIN-RXN)
   enzyme: diacylglycerol kinase, encoded by Manes.01G253300, Manes.03G117400, Manes.05G130200, Manes.06G028700, Manes.06G086700, Manes.13G085300, Manes.13G152500, Manes.14G084300, Manes.14G149900, Manes.14G150000, Manes.15G082000, Manes.S091600
4. a phosphatidylcholine + H2O => a phosphatidate + choline + H+ (EC 3.1.4.4; PHOSCHOL-RXN)
   enzyme: phosphatidylcholine cholineesterase, encoded by Manes.01G069500, Manes.01G151100, Manes.02G110600, Manes.03G008700, Manes.03G199600, Manes.04G113900, Manes.05G041300, Manes.05G142100, Manes.08G114700, Manes.10G123500, Manes.11G027600, Manes.11G055100, Manes.15G009600, Manes.16G121600, Manes.18G009000, Manes.S069700
5. a phosphatidate + ATP <=> a 1,2-diacyl-sn-glycerol 3-diphosphate + ADP (EC 2.7.4; RXN-13336)
   no enzyme is linked to this step in the database
   follows step 1, 3

Genes (41): Manes.01G015500, Manes.02G071800, Manes.06G064400, Manes.14G107600, Manes.14G107700, Manes.01G161000, Manes.02G118900, Manes.02G119000, Manes.02G119100, Manes.04G025600, Manes.10G012700, Manes.10G012800, Manes.S029900, Manes.01G253300, Manes.03G117400, Manes.05G130200, Manes.06G028700, Manes.06G086700, Manes.13G085300, Manes.13G152500, Manes.14G084300, Manes.14G149900, Manes.14G150000, Manes.15G082000, Manes.S091600, Manes.01G069500, Manes.01G151100, Manes.02G110600, Manes.03G008700, Manes.03G199600, Manes.04G113900, Manes.05G041300, Manes.05G142100, Manes.08G114700, Manes.10G123500, Manes.11G027600, Manes.11G055100, Manes.15G009600, Manes.16G121600, Manes.18G009000, Manes.S069700

Identifier: PWY-7039
Synonyms: PA metabolism
Pathway class: Phospholipid Biosynthesis
Evidence in the reference record: computational

Summary (from the reference record of this pathway):
Phosphatidate (PA) is an intermediate in structural lipid biosynthesis (see phospholipid biosynthesis II and triacylglycerol biosynthesis). PA has also emerged as an important second messenger in plants as it was known for animals. In plants, PA is rapidly and transiently generated in response to a number of biotic (pathogens) and abiotic (such as cold and salt stress) stimulates (reviewed in [PMID 16023886]). Using a so-called differential labeling method, it was shown that there are two pathways, the phospholipase C and diacylglycerol kinase pathway (PLC pathway), and the phospholipase D pathway (PLD pathway), that generate PA as a signaling molecule in response to environmental signals (reviewed in [PMID 19394438]). In the PLC pathway, phosphatidylinositol-4,5-bisphosphate, derived from phosphatidylinositol, is converted to diacylglycerol which is rapidly phosphorylated to PA. In the PLD pathway, PA is directly formed from structural lipid phosphatidylcholine. The two pathways are differentially activated in response to different stimulates [PMID 16023886]. Once formed, PA can be further converted to diacylglycerol pyrophosphate (DGPP) by PA kinase (reviewed in [PMID 16469533]). This is a possible mechanism in PA attenuation. Interestingly, mammals do not seem to have PA kinase activity.
